Protein neddylation in Bombyx mandarina

Class: Protein modification. Proteins placed by automatic annotation (unreviewed entries).

Other members. Genes: LOC114243594 (A0A6J2JMM8), LOC114249086 (A0A6J2KBR0)
